ADP-L-glycero-beta-D-manno-heptose biosynthesis in Helicobacter typhlonius

Class: Nucleotide-sugar biosynthesis. Proteins placed by automatic annotation (unreviewed entries).

Sub-pathway: ADP-L-glycero-beta-D-manno-heptose from D-glycero-beta-D-manno-heptose 7-phosphate
Step 3 of 4: D-glycero-beta-D-manno-heptose 1-phosphate adenylyltransferase (EC 2.7.7.70); D-glycero-beta-D-manno-heptose-7-phosphate kinase (EC 2.7.1.167). Genes: rfaE1 (LS75_002115, A0A099UIL2)
  D-glycero-beta-D-manno-heptose 1-phosphate + ATP + H(+) = ADP-D-glycero-beta-D-manno-heptose + diphosphate [RHEA:27465]
  D-glycero-beta-D-manno-heptose 7-phosphate + ATP = D-glycero-beta-D-manno-heptose 1,7-bisphosphate + ADP + H(+) [RHEA:27473]
